Pathway: DNA replication - Tatumella citrea
KEGG pathway tci03030
Organism: Tatumella citrea (Prokaryotes > Bacteria > Enterobacteria > Tatumella)
The steps and any description are KEGG's general ones. This genome's genes are matched to them by orthology.
Class: Genetic Information Processing > Replication and repair

[Genes]
* A7K98_10680: DNA polymerase III subunit theta [K02345; EC 2.7.7.7]
* A7K98_15290: DNA polymerase III subunit epsilon [K02342; EC 2.7.7.7]
* dnaE (A7K98_15835): DNA polymerase III subunit alpha [K02337; EC 2.7.7.7]
* A7K98_05495: DNA polymerase III subunit gamma/tau [K02343; EC 2.7.7.7]
* A7K98_07590: DNA polymerase III subunit delta' [K02341; EC 2.7.7.7]
* A7K98_05970: DNA polymerase III subunit delta [K02340; EC 2.7.7.7]
* A7K98_16635: DNA polymerase III subunit psi [K02344; EC 2.7.7.7]
* A7K98_01505: DNA polymerase III subunit chi [K02339; EC 2.7.7.7]
* A7K98_00010: DNA polymerase III subunit beta [K02338; EC 2.7.7.7]
* A7K98_18105: replicative DNA helicase [K02314; EC 5.6.2.3]
* A7K98_03180: DNA primase [K02316; EC 2.7.7.101]
* A7K98_12980: single-stranded DNA-binding protein [K03111]
* A7K98_18050: ssDNA-binding protein [K03111]
* A7K98_15295: ribonuclease HI [K03469; EC 3.1.26.4]
* A7K98_15840: ribonuclease HII [K03470; EC 3.1.26.4]
* A7K98_20155: DNA polymerase I [K02335; EC 2.7.7.7]
* A7K98_20920: DNA ligase B [K01972; EC 6.5.1.2]
* ligA (A7K98_14335): DNA ligase (NAD(+)) LigA [K01972; EC 6.5.1.2]
